Nucleotide salvage pathway in Collinsella massiliensis An5
Subsystem of AGORA2 Collinsella massiliensis An5, a genome-scale metabolic model of Collinsella massiliensis An5, version 2.01. It holds 4 reactions and 4 genes.

1. Adenine Phosphoribosyltransferase (ADPT), EC 2.4.2.7, 2.4.2.8
   Adenine + 5-Phospho-alpha-D-ribose 1-diphosphate => AMP + Diphosphate  (cytosol)
   Genes: B5G02_RS02845

2. Guanine Phosphoribosyltransferase (GUAPRT), EC 2.4.2.22, 2.4.2.7, 2.4.2.8
   Guanine + 5-Phospho-alpha-D-ribose 1-diphosphate => GMP + Diphosphate  (cytosol)
   Genes: B5G02_RS00925

3. Hypoxanthine Phosphoribosyltransferase (Hypoxanthine) (HXPRT), EC 2.4.2.8
   Hypoxanthine + 5-Phospho-alpha-D-ribose 1-diphosphate => IMP + Diphosphate  (cytosol)
   Genes: B5G02_RS00925

4. uracil phosphoribosyltransferase (UPPRT), EC 2.4.2.9
   5-Phospho-alpha-D-ribose 1-diphosphate + uracil => Diphosphate + UMP  (cytosol)
   Genes: B5G02_RS03110 and (B5G02_RS08415 or B5G02_RS03110)

Genes: B5G02_RS02845, B5G02_RS00925, B5G02_RS03110, B5G02_RS08415